Mycobactin biosynthesis in Streptomyces carminius

Class: Siderophore biosynthesis. Proteins placed by automatic annotation (unreviewed entries).

Other members. Genes: CUT44_00330 (A0A2M8MCW3)
